Organism: Homo sapiens

Components:
1. TRMT10C (tRNA methyltransferase 10 homolog C, UniProt Q7L0Y3)
2. HSD17B10 (3-hydroxyacyl-CoA dehydrogenase type-2, UniProt Q99714)
3. SLC35B3 (Adenosine 3'-phospho 5'-phosphosulfate transporter 2, UniProt Q9H1N7)

hu.MAP: huMAP3_06174.1
Evidence: machine learning method evidence used in automatic assertion (ECO:0008004)

Complex: Predicted complex HSD17B10-SLC35B3-TRMT10C
Complex Portal accession: CPX-21614